A KEGG organism pathway
Organism: Perognathus longimembris pacificus (Pacific pocket mouse) (Eukaryotes > Animals > Mammals > Rodents)
Genes are placed on KEGG's reference pathway by orthology. The organism may not use every step.

## Reactions
* 3-Methyl-2-oxobutanoic acid => L-Valine. L-Valine + 2-Oxoglutarate <=> 3-Methyl-2-oxobutanoic acid + L-Glutamate (R01214, EC 2.6.1.42). Catalysed by branched-chain amino acid aminotransferase: Bcat2 (125338859), Bcat1 (125342853).
* (S)-3-Methyl-2-oxopentanoic acid => L-Isoleucine. L-Isoleucine + 2-Oxoglutarate <=> (S)-3-Methyl-2-oxopentanoic acid + L-Glutamate (R02199, EC 2.6.1.42). Catalysed by branched-chain amino acid aminotransferase: Bcat2, Bcat1.
* L-Threonine => 2-Oxobutanoate. L-Threonine <=> 2-Oxobutanoate + Ammonia (R00996, EC 4.3.1.19). Catalysed by L-serine/L-threonine ammonia-lyase: Sds (125347981), Sdsl (125349088).
* L-Leucine <=> 4-Methyl-2-oxopentanoate. L-Leucine + 2-Oxoglutarate <=> 4-Methyl-2-oxopentanoate + L-Glutamate (R01090, EC 2.6.1.42). Catalysed by branched-chain amino acid aminotransferase: Bcat2, Bcat1.

## Compounds on the reference map, across all species
Pyruvate; Acetyl-CoA; 2-Oxobutanoate; L-Leucine; 3-Methyl-2-oxobutanoic acid; L-Valine; L-Threonine; 4-Methyl-2-oxopentanoate; L-Isoleucine; (S)-3-Methyl-2-oxopentanoic acid; 2-Methylmaleate; alpha-Isopropylmalate; (R)-2-Methylmalate; 2-Isopropylmaleate; 3-Hydroxy-3-methyl-2-oxobutanoic acid; (2S)-2-Isopropyl-3-oxosuccinate; (R)-2,3-Dihydroxy-3-methylbutanoate; (2R,3S)-3-Isopropylmalate; (S)-2-Aceto-2-hydroxybutanoate; (R)-2,3-Dihydroxy-3-methylpentanoate; (S)-2-Acetolactate; D-erythro-3-Methylmalate; (R)-3-Hydroxy-3-methyl-2-oxopentanoate

The pathway described above: Valine, leucine and isoleucine biosynthesis - Perognathus longimembris pacificus (Pacific pocket mouse)
KEGG pathway plop00290
Class: Metabolism > Amino acid metabolism

## Related pathways
* Glycine, serine and threonine metabolism; Valine, leucine and isoleucine degradation; Pyruvate metabolism
